Nitrogen metabolism - Pseudomonas marginalis
KEGG pathway pmab00910
Organism: Pseudomonas marginalis (Prokaryotes > Bacteria > other Gammaproteobacteria > Pseudomonas)
The steps and any description are KEGG's general ones. This genome's genes are matched to them by orthology.
Only part of this genome's gene assignments is listed here.
Class: Metabolism > Energy metabolism

Reactions
* Nitrite => Ammonia. Ammonia + 3 NAD+ + 2 H2O <=> Nitrite + 3 NADH + 3 H+ (R00787, EC 1.7.1.15). Catalysed by nitrite reductase (NADH) large subunit: nirB (U0037_17140); nitrite reductase (NADH) small subunit: nirD (U0037_17135).
* Ammonia => L-Glutamine. ATP + L-Glutamate + Ammonia <=> ADP + Orthophosphate + L-Glutamine (R00253, EC 6.3.1.2). Catalysed by glutamine synthetase: glnA (U0037_01745), U0037_10855.
* L-Glutamate <=> Ammonia. L-Glutamate + NADP+ + H2O <=> 2-Oxoglutarate + Ammonia + NADPH + H+ (R00248, EC 1.4.1.13, 1.4.1.4). Catalysed by glutamate dehydrogenase (NADP+): gdhA (U0037_26740); glutamate synthase (NADPH) large chain: gltB (U0037_02075).
* L-Glutamine => L-Glutamate. 2 L-Glutamate + NADP+ <=> L-Glutamine + 2-Oxoglutarate + NADPH + H+ (R00114, EC 1.4.1.13). Catalysed by glutamate synthase (NADPH) large chain: gltB.
* Formamide => Ammonia + Formate. Formamide + H2O <=> Formate + Ammonia (R00524, EC 3.5.1.49). Catalysed by formamidase: fmdA (U0037_12690).
* Nitrile => Ammonia. Nitrile + 2 H2O <=> Carboxylate + Ammonia (R00540, EC 3.5.5.1). Catalysed by nitrilase: U0037_13560.
